Organism: Martinezella lusitana. Proteins placed by automatic annotation (unreviewed entries).

Sub-pathway: AMP from IMP
Step 1 of 2: adenylosuccinate synthase (EC 6.3.4.4). Genes: purA (GA0061101_103123, A0A1C3UPN4), purA (GR212_10680, A0A6L9U6X1), purA (GGD46_001313, A0A7X0INV3)
  IMP + L-aspartate + GTP = N(6)-(1,2-dicarboxyethyl)-AMP + GDP + phosphate + 2 H(+) [RHEA:15753]
Step 2 of 2: adenylosuccinate lyase (EC 4.3.2.2). Genes: GA0061101_105426 (A0A1C3VJY9)
  N(6)-(1,2-dicarboxyethyl)-AMP = fumarate + AMP [RHEA:16853]
  (2S)-2-[5-amino-1-(5-phospho-beta-D-ribosyl)imidazole-4-carboxamido]succinate = 5-amino-1-(5-phospho-beta-D-ribosyl)imidazole-4-carboxamide + fumarate [RHEA:23920]
Step 2 of 2: adenylosuccinate lyase (EC 4.3.2.2). Genes: GR212_26165 (A0A6L9UAJ6), GGD46_002541 (A0A7X0IQF5)
  (2S)-2-[5-amino-1-(5-phospho-beta-D-ribosyl)imidazole-4-carboxamido]succinate = 5-amino-1-(5-phospho-beta-D-ribosyl)imidazole-4-carboxamide + fumarate [RHEA:23920]
  N(6)-(1,2-dicarboxyethyl)-AMP = fumarate + AMP [RHEA:16853]

Pathway: AMP biosynthesis via de novo pathway (purine metabolism) in Martinezella lusitana.
